# Predicted complex DNAI2-FOXP4-PAPOLG-PEX14
Organism: Homo sapiens
Complex Portal accession: CPX-19886

Components:
- PEX14 (Peroxisomal membrane protein PEX14, UniProt O75381)
- FOXP4 (Forkhead box protein P4, UniProt Q8IVH2)
- PAPOLG (Poly(A) polymerase gamma, UniProt Q9BWT3)
- DNAI2 (Dynein axonemal intermediate chain 2, UniProt Q9GZS0)

hu.MAP: huMAP3_06754.1
Evidence: machine learning method evidence used in automatic assertion (ECO:0008004)